L-threonine biosynthesis in Paenibacillus wynnii

Class: Amino-acid biosynthesis. Proteins placed by automatic annotation (unreviewed entries).

Sub-pathway: L-threonine from L-aspartate
Step 1 of 5: aspartate kinase (EC 2.7.2.4). Genes: PWYN_22980 (A0A098M4J0), PWYN_25910 (A0A098M8X7)
  L-aspartate + ATP = 4-phospho-L-aspartate + ADP [RHEA:23776]
Step 2 of 5: aspartate-semialdehyde dehydrogenase (EC 1.2.1.11). Genes: asd (PWYN_22985, A0A098M622)
  L-aspartate 4-semialdehyde + phosphate + NADP(+) = 4-phospho-L-aspartate + NADPH + H(+) [RHEA:24284]
Step 3 of 5: homoserine dehydrogenase (EC 1.1.1.3). Genes: PWYN_27575 (A0A098M6S2)
  L-homoserine + NADP(+) = L-aspartate 4-semialdehyde + NADPH + H(+) [RHEA:15761]
Step 4 of 5: homoserine kinase (EC 2.7.1.39). Genes: thrB (PWYN_27570, A0A098M6S8)
  L-homoserine + ATP = O-phospho-L-homoserine + ADP + H(+) [RHEA:13985]
Step 5 of 5: threonine synthase (EC 4.2.3.1). Genes: PWYN_07965 (A0A098M9S0)
  O-phospho-L-homoserine + H2O = L-threonine + phosphate [RHEA:10840]
